2-deoxy-D-ribose 1-phosphate degradation in Oscillibacter hominis

Class: Carbohydrate degradation. Proteins placed by automatic annotation (unreviewed entries).

Sub-pathway: D-glyceraldehyde 3-phosphate and acetaldehyde from 2-deoxy-alpha-D-ribose 1-phosphate
Step 2 of 2: deoxyribose-phosphate aldolase (EC 4.1.2.4). Genes: deoC (H8790_09905, A0A7G9B2J7)
  2-deoxy-D-ribose 5-phosphate = D-glyceraldehyde 3-phosphate + acetaldehyde [RHEA:12821]
